Chorismate biosynthesis in Caloramator mitchellensis

Class: Metabolic intermediate biosynthesis. Proteins placed by automatic annotation (unreviewed entries).

Sub-pathway: chorismate from D-erythrose 4-phosphate and phosphoenolpyruvate
Step 2 of 7: 3-dehydroquinate synthase (EC 4.2.3.4). Genes: aroB (ABG79_01538, A0A0R3JSV2)
  7-phospho-2-dehydro-3-deoxy-D-arabino-heptonate = 3-dehydroquinate + phosphate [RHEA:21968]
Step 3 of 7: 3-dehydroquinate dehydratase (EC 4.2.1.10). Genes: aroQ (ABG79_01338, A0A0R3K3E8)
  3-dehydroquinate = 3-dehydroshikimate + H2O [RHEA:21096]
Step 4 of 7: shikimate dehydrogenase (NADP(+)) (EC 1.1.1.25). Genes: aroE (ABG79_01349, A0A0R3JUW9)
  shikimate + NADP(+) = 3-dehydroshikimate + NADPH + H(+) [RHEA:17737]
Step 5 of 7: shikimate kinase (EC 2.7.1.71). Genes: aroK (ABG79_01340, A0A0R3JTK3)
  shikimate + ATP = 3-phosphoshikimate + ADP + H(+) [RHEA:13121]
Step 6 of 7: 3-phosphoshikimate 1-carboxyvinyltransferase (EC 2.5.1.19). Genes: aroA (ABG79_01535, A0A0R3JSV4)
  3-phosphoshikimate + phosphoenolpyruvate = 5-O-(1-carboxyvinyl)-3-phosphoshikimate + phosphate [RHEA:21256]
Step 7 of 7: chorismate synthase (EC 4.2.3.5). Genes: aroC (ABG79_00292, A0A0R3JX51)
  5-O-(1-carboxyvinyl)-3-phosphoshikimate = chorismate + phosphate [RHEA:21020]
